# Brucella sp. 6810

Carbohydrate-active enzymes of this genome, by CAZy family (locus or protein name [GenBank protein]).
Taxonomy ID: 2769351
Lineage: cellular organisms; Bacteria; Pseudomonadati; Pseudomonadota; Alphaproteobacteria; Hyphomicrobiales; Brucellaceae; Brucella/Ochrobactrum group; Brucella; unclassified Brucella
Glycoside Hydrolases (GH) in 23 proteins; GlycosylTransferases (GT) in 32 proteins; Carbohydrate Esterases (CE) in 3 proteins; Carbohydrate-Binding Modules (CBM) in 2 proteins

GH3 (1): IB024_01015 (NagZ) [QNQ62373.1]
GH23 (3): IB024_10850 [QNQ63341.1]; IB024_04090 [QNQ62939.1]; IB024_08210 [QNQ61655.1]
GH24 (5): IB024_06885 (fragment) [QNQ61407.1]; IB024_00345 [QNQ62249.1]; IB024_01910 [QNQ62537.1]; IB024_01375 [QNQ62439.1]; IB024_00055 [QNQ62200.1]
GH25 (2): IB024_04110 [QNQ62943.1]; IB024_13240 [QNQ64255.1]
GH102 (1): IB024_07380 [QNQ61500.1]
GH103 (4): IB024_11510 [QNQ63928.1]; IB024_04115 [QNQ62944.1]; IB024_08040 [QNQ61623.1]; IB024_06000 [QNQ61258.1]
GH108 (1): IB024_00895 [QNQ62350.1]
GH140 (1): IB024_13010 [QNQ64213.1]
GHnc (3): IB024_16380 [QNQ63810.1]; IB024_11505 [QNQ63927.1]; IB024_02965 [QNQ62728.1]
GT2 (7): IB024_12975 [QNQ64206.1]; IB024_11670 [QNQ63959.1]; IB024_11805 [QNQ63984.1]; IB024_12990 [QNQ64209.1]; IB024_01445 [QNQ62451.1]; IB024_09275 [QNQ61851.1]; IB024_06840 [QNQ61399.1]
GT4 (7): IB024_13000 [QNQ64211.1]; IB024_12935 [QNQ64198.1]; IB024_12945 [QNQ64200.1]; IB024_12940 [QNQ64199.1]; IB024_04340 [QNQ62985.1]; IB024_10315 [QNQ62039.1]; IB024_10345 [QNQ62044.1]
GT4+GT4 (1): IB024_10310 [QNQ62038.1]
GT19 (1): IB024_02715 (LpxB) [QNQ62678.1]
GT25 (3): IB024_04905 [QNQ63086.1]; IB024_04925 [QNQ63089.1]; IB024_09400 [QNQ61874.1]
GT25+GT121 (1): IB024_10720 [QNQ63339.1]
GT26 (1): IB024_11660 [QNQ63957.1]
GT28 (1): IB024_04035 (MurG) [QNQ62929.1]
GT30 (1): IB024_12170 (WaaA) [QNQ64048.1]
GT32 (1): IB024_02550 [QNQ62646.1]
GT51 (4): IB024_05775 (MtgA) [QNQ63236.1]; IB024_08445 [QNQ61697.1]; IB024_01200 [QNQ62407.1]; IB024_10555 [QNQ62082.1]
GT84+GH189+GH94 (1): IB024_08420 (CgS) [QNQ61692.1]
GT119 (1): IB024_04040 (FtsW) [QNQ62930.1]
GTnc (1): IB024_09705 [QNQ61931.1]
CE4 (1): IB024_09510 (PuuE) [QNQ61895.1]
CE9 (1): IB024_15450 (NagA) [QNQ63639.1]
CE11 (1): IB024_04000 [QNQ62922.1]
CBM50 (2): IB024_01060 [QNQ62382.1]; IB024_09940 [QNQ61973.1]